AGORA2 Nevskia ramosa DSM 11499: Folate metabolism
Organism: Nevskia ramosa DSM 11499
25 reactions and 19 genes.
Reactions are grouped by the subsystem they have in other AGORA2 strains.

- chorismate + L-glutamine → 4-amino-4-deoxychorismate + L-glutamate in the cytoplasm. 4-amino-4-deoxychorismate synthase (EC 2.6.1.85), encoded by g.207204.CDS.176 or g.207204.CDS.176 or g.207204.CDS.1343.
- 4-amino-4-deoxychorismate → 4-Aminobenzoate + proton + Pyruvate in the cytoplasm. 4-aminobenzoate synthase (EC 4.1.3.38), encoded by g.207204.CDS.1286.
- 2-Amino-4-hydroxy-6-hydroxymethyl-7,8-dihydropteridine + 4-Aminobenzoate → Dihydropteroate + Water in the cytoplasm. dihydropteroate synthase (EC 2.5.1.15), encoded by g.207204.CDS.420.
- ATP + Dihydropteroate + L-glutamate → ADP + 7,8-Dihydrofolate + proton + hydrogenphosphate in the cytoplasm. dihydrofolate synthase (EC 6.3.2.12), encoded by g.207204.CDS.1722 and g.207204.CDS.1722.
- 7,8-Dihydrofolate + Nicotinamide adenine dinucleotide phosphate ⇌ Folate + Nicotinamide adenine dinucleotide phosphate - reduced in the cytoplasm. dihydrofolate reductase (EC 1.5.1.3), encoded by g.207204.CDS.1455 or g.207204.CDS.271.
- 7,8-Dihydrofolate + proton + Nicotinamide adenine dinucleotide phosphate - reduced ⇌ Nicotinamide adenine dinucleotide phosphate + 5,6,7,8-Tetrahydrofolate in the cytoplasm. Dihydrofolate Reductase (EC 1.5.1.3), encoded by g.207204.CDS.1455 or g.207204.CDS.271.
- ATP + L-glutamate + 5,6,7,8-Tetrahydrofolate → ADP + proton + hydrogenphosphate + Tetrahydrofolyl-[Glu](2) in the cytoplasm. TetrahydrofolateL-glutamate gamma-ligase (ADP-forming) (EC 6.3.2.17), encoded by g.207204.CDS.1722 and g.207204.CDS.1722.
- ATP + Formate + 5,6,7,8-Tetrahydrofolate → 10-Formyltetrahydrofolate + ADP + hydrogenphosphate in the cytoplasm. Formate-Tetrahydrofolate Ligase (EC 6.3.2.17), encoded by g.207204.CDS.2074.
- 10-Formyltetrahydrofolate + ATP + 4 L-glutamate → 10-formyltetrahydrofolate-[Glu](5) + ADP + 3 Water + proton + hydrogenphosphate in the cytoplasm. Folylpolyglutamate Synthetase (10Fthf) (EC 6.3.2.17), encoded by g.207204.CDS.1722 and g.207204.CDS.1722.
- 10-Formyltetrahydrofolate + Water → Formate + proton + 5,6,7,8-Tetrahydrofolate in the cytoplasm. formyltetrahydrofolate deformylase (EC 3.5.1.10), encoded by g.207204.CDS.3468.
- 5-Formiminotetrahydrofolate + L-glutamate ⇌ N-Formimidoyl-L-glutamate + proton + 5,6,7,8-Tetrahydrofolate in the cytoplasm. Glutamate formiminotransferase (EC 2.1.2.5) @ Glutamate formyltransferase, encoded by g.207204.CDS.984.
- Glycine + Nicotinamide adenine dinucleotide + 5,6,7,8-Tetrahydrofolate → Carbon dioxide + 5,10-Methylenetetrahydrofolate + Nicotinamide adenine dinucleotide - reduced + Ammonium in the cytoplasm. Glycine Cleavage System (EC 2.1.2.10), encoded by g.207204.CDS.2913.
- 5-Methyltetrahydrofolate + Nicotinamide adenine dinucleotide phosphate ⇌ 2 proton + 5,10-Methylenetetrahydrofolate + Nicotinamide adenine dinucleotide phosphate - reduced in the cytoplasm. methylenetetrahydrofolate reductase NADPH2 (EC 1.5.1.20), encoded by g.207204.CDS.630.
- 5,10-Methylenetetrahydrofolate + Nicotinamide adenine dinucleotide phosphate ⇌ 5,10-Methenyltetrahydrofolate + Nicotinamide adenine dinucleotide phosphate - reduced in the cytoplasm. Methylenetetrahydrofolate Dehydrogenase (NADP) (EC 1.5.1.5), encoded by g.207204.CDS.141 and g.207204.CDS.141.
- 5-formyltetrahydrofolate(2-) + proton ⇌ Water + 5,10-Methenyltetrahydrofolate in the cytoplasm. aminomethyltransferase, encoded by g.207204.CDS.2913.
- Water + 5,10-Methenyltetrahydrofolate ⇌ 10-Formyltetrahydrofolate + proton in the cytoplasm. Methenyltetrahydrofolate Cyclohydrolase (EC 3.5.4.9), encoded by g.207204.CDS.2074 or (g.207204.CDS.141 and g.207204.CDS.141).
- 2-Amino-4-hydroxy-6-hydroxymethyl-7,8-dihydropteridine diphosphate + 4-Aminobenzoate → Dihydropteroate + Diphosphate in the cytoplasm. dihydropteroate synthase (EC 2.5.1.15), encoded by g.207204.CDS.420.
- 7,8-dihydroneopterin 3-triphosphate(4-) + 3 Water → Dihydroneopterin + 2 proton + 3 hydrogenphosphate in the cytoplasm. alkaline phosphatase (Dihydroneopterin) (EC 3.1.3.1), encoded by g.207204.CDS.3101.
- Dihydroneopterin → 2-Amino-4-hydroxy-6-hydroxymethyl-7,8-dihydropteridine + glycolaldehyde in the cytoplasm. dihydroneopterin aldolase (EC 4.1.2.25), encoded by g.207204.CDS.1135.
- 2-Amino-4-hydroxy-6-hydroxymethyl-7,8-dihydropteridine + ATP → 2-Amino-4-hydroxy-6-hydroxymethyl-7,8-dihydropteridine diphosphate + AMP + proton in the cytoplasm. 2-amino-4-hydroxy-6-hydroxymethyldihydropteridine diphosphokinase (EC 2.7.6.3), encoded by g.207204.CDS.2544.
- 5-formyltetrahydrofolate(2-) + ATP → ADP + 5,10-Methenyltetrahydrofolate + hydrogenphosphate in the cytoplasm. 5-Formethyltetrahydrofolate Cyclo-Ligase (EC 6.3.3.2), encoded by g.207204.CDS.3938.
- GTP + Water → Formamidopyrimidine nucleoside triphosphate in the cytoplasm. GTP 7, 8-8, 9-Dihydrolase (EC 3.5.4.16), encoded by g.207204.CDS.2453 or g.207204.CDS.3416.
- Formamidopyrimidine nucleoside triphosphate + Water → 2,5-Diaminopyrimidine nucleoside triphosphate + Formate + proton in the cytoplasm. Formamidopyrimidine Nucleoside Triphosphate 7, 8-8, 9-Dihydrolase (EC 3.5.4.16), encoded by g.207204.CDS.2453 or g.207204.CDS.3416.
- 2,5-Diaminopyrimidine nucleoside triphosphate → 2,5-Diamino-6-(5-triphosphoryl-3,4-trihydroxy-2-oxopentyl)- amino-4-oxopyrimidine in the cytoplasm. GTP 7, 8-8, 9-Dihydrolase (EC 3.5.4.16), encoded by g.207204.CDS.2453 or g.207204.CDS.3416.
- 7,8-dihydroneopterin 3-triphosphate(4-) + Water → 2,5-Diamino-6-(5-triphosphoryl-3,4-trihydroxy-2-oxopentyl)- amino-4-oxopyrimidine in the cytoplasm. 2-Amino-4-Hydroxy-6- (Erythro-1, 2, 3-Trihydroxypropyl) Dihydropteridine Triphosphate 7, 8-8, 9-Dihydrolase (EC 3.5.4.16), encoded by g.207204.CDS.2453 or g.207204.CDS.3416.

Genes: g.207204.CDS.1286, g.207204.CDS.176, g.207204.CDS.1343, g.207204.CDS.3101, g.207204.CDS.1455, g.207204.CDS.271, g.207204.CDS.1722, g.207204.CDS.1135, g.207204.CDS.420, g.207204.CDS.2913, g.207204.CDS.3938, g.207204.CDS.3468, g.207204.CDS.2074, g.207204.CDS.984, g.207204.CDS.2544, g.207204.CDS.630, g.207204.CDS.141, g.207204.CDS.2453, g.207204.CDS.3416